EMBL GEMs Enterococcus aquimarinus DSM 17690: Nucleotide Salvage Pathway
Organism: Enterococcus aquimarinus DSM 17690
85 reactions and 51 genes.
The model file names no subsystems; reactions are grouped by the subsystem or pathway that their identifiers have in BiGG, VMH, KEGG or MetaCyc, so a group may be only a fragment of its pathway.

1. Adenylate kinase (ADK1), EC 2.7.4.3
   AMP + ATP <-> 2 ADP  (cytosol)
   Genes: WP_071873847.1 or WP_071874014.1

2. Adentylate kinase (GTP) (ADK3), EC 2.7.4.4
   AMP + GTP <-> ADP + GDP  (cytosol)
   Genes: WP_071873847.1

3. ADPribose diphosphatase (ADPRDP), EC 3.6.1.13
   ADPribose + H2O -> AMP + 2 H+ + Alpha-D-Ribose 5-phosphate  (cytosol)
   Genes: WP_071874446.1 or WP_071874469.1 or WP_071874673.1 or WP_071875611.1

4. ATP amine hydrolysis (spontaneous) (ATPHs), EC 3.5.4.18
   ATP + H+ + H2O -> ITP + Ammonium  (cytosol)
   Genes: none (spontaneous)

5. Adentylate kinase (ITP) (ADK4)
   AMP + ITP <-> ADP + IDP  (cytosol)
   Genes: WP_071873847.1

6. Nucleoside-triphosphatase (ITP) (NTP10), EC 3.6.1.5
   H2O + ITP -> H+ + IDP + Phosphate  (cytosol)
   Genes: WP_071874741.1

7. Nucleoside triphosphate pyrophosphorylase (itp) (NTPP9), EC 3.6.1.8
   H2O + ITP -> H+ + IMP + Diphosphate  (cytosol)
   Genes: WP_071873774.1

8. Cytosine deaminase (CSND), EC 3.5.4.1
   Cytosine + H+ + H2O -> Ammonium + Uracil  (cytosol)
   Genes: WP_071874908.1 or WP_071875551.1

9. Deoxyuridine phosphorylase (DURIPP), EC 2.4.2.4
   Deoxyuridine + Phosphate <-> 2-Deoxy-D-ribose 1-phosphate + Uracil  (cytosol)
   Genes: WP_071874045.1 or WP_071874053.1

10. Purine-nucleoside phosphorylase (Deoxyadenosine) (PUNP2), EC 2.4.2.1
   Deoxyadenosine + Phosphate <-> 2-Deoxy-D-ribose 1-phosphate + Adenine  (cytosol)
   Genes: WP_071874044.1 or WP_071874045.1

11. Purine-nucleoside phosphorylase (Deoxyguanosine) (PUNP4), EC 2.4.2.4
   Deoxyguanosine + Phosphate <-> 2-Deoxy-D-ribose 1-phosphate + Guanine  (cytosol)
   Genes: WP_071874044.1 or WP_071874045.1

12. Purine-nucleoside phosphorylase (Deoxyinosine) (PUNP6), EC 2.4.2.4
   Deoxyinosine + Phosphate <-> 2-Deoxy-D-ribose 1-phosphate + Hypoxanthine  (cytosol)
   Genes: WP_071874044.1 or WP_071874045.1

13. Thymidine phosphorylase (TMDPP), EC 2.4.2.4
   Phosphate + Thymidine <-> 2-Deoxy-D-ribose 1-phosphate + Thymine  (cytosol)
   Genes: WP_071874053.1

14. Hypoxanthine phosphoribosyltransferase (Hypoxanthine) (HXPRT), EC 2.4.2.8
   Hypoxanthine + 5-Phospho-alpha-D-ribose 1-diphosphate -> IMP + Diphosphate  (cytosol)
   Genes: WP_071874619.1

15. Purine-nucleoside phosphorylase (Inosine) (PUNP5), EC 2.4.2.15
   Inosine + Phosphate <-> Hypoxanthine + Alpha-D-Ribose 1-phosphate  (cytosol)
   Genes: WP_071874044.1 or WP_071874045.1

16. Purine-nucleoside phosphorylase (Adenosine) (PUNP1), EC 2.4.2.1
   Adenosine + Phosphate <-> Adenine + Alpha-D-Ribose 1-phosphate  (cytosol)
   Genes: WP_071874044.1 or WP_071874045.1

17. Adenine phosphoribosyltransferase (ADPT), EC 2.4.2.8
   Adenine + 5-Phospho-alpha-D-ribose 1-diphosphate -> AMP + Diphosphate  (cytosol)
   Genes: WP_071873788.1 or WP_071874567.1

18. Purine-nucleoside phosphorylase (Guanosine) (PUNP3), EC 2.4.2.15
   Guanosine + Phosphate <-> Guanine + Alpha-D-Ribose 1-phosphate  (cytosol)
   Genes: WP_071874044.1 or WP_071874045.1

19. Guanine deaminase (GUAD), EC 3.5.4.3
   Guanine + H+ + H2O -> Ammonium + Xanthine  (cytosol)
   Genes: WP_071874475.1

20. Purine-nucleoside phosphorylase (Xanthosine) (PUNP7), EC 2.4.2.1
   Phosphate + Xanthosine <-> Alpha-D-Ribose 1-phosphate + Xanthine  (cytosol)
   Genes: WP_071874044.1 or WP_071874045.1

21. Pyrimidine-nucleoside phosphorylase (uracil) (PYNP2r), EC 2.4.2.3
   Phosphate + Uridine <-> Alpha-D-Ribose 1-phosphate + Uracil  (cytosol)
   Genes: WP_071874053.1

22. Uracil phosphoribosyltransferase (UPPRT), EC 2.4.2.9
   5-Phospho-alpha-D-ribose 1-diphosphate + Uracil -> Diphosphate + UMP  (cytosol)
   Genes: WP_071873812.1 or WP_071875390.1

23. 5'-nucleotidase (UMP) (NTD2), EC 3.1.3.5
   H2O + UMP -> Phosphate + Uridine  (cytosol)
   Genes: WP_071874854.1 or WP_071875186.1 or WP_071875382.1

24. Uridine kinase  ATPUridine (URIK1), EC 2.7.1.48
   ATP + Uridine -> ADP + H+ + UMP  (cytosol)
   Genes: WP_071875381.1

25. UMP kinase (UMPK), EC 2.7.4.4
   ATP + UMP <-> ADP + UDP  (cytosol)
   Genes: WP_071873593.1 or WP_071873660.1

26. Uridine kinase (GTP:Uridine) (URIK2), EC 2.7.1.48
   GTP + Uridine -> GDP + H+ + UMP  (cytosol)
   Genes: WP_071875381.1

27. Xanthine phosphoribosyltransferase (XPPT), EC 2.4.2.8
   5-Phospho-alpha-D-ribose 1-diphosphate + Xanthine -> Diphosphate + Xanthosine 5'-phosphate  (cytosol)
   Genes: WP_071875162.1

28. 5'-nucleotidase (XMP) (NTD10), EC 3.1.3.5
   H2O + Xanthosine 5'-phosphate -> Phosphate + Xanthosine  (cytosol)
   Genes: WP_071874854.1

29. Xanthosine hydrolase (XTSNH), EC 3.2.2.1
   H2O + Xanthosine -> D-Ribose + Xanthine  (cytosol)
   Genes: WP_071874864.1

30. Guanine phosphoribosyltransferase (GUAPRT), EC 2.4.2.8
   Guanine + 5-Phospho-alpha-D-ribose 1-diphosphate -> GMP + Diphosphate  (cytosol)
   Genes: WP_071873788.1 or WP_071874567.1 or WP_071874619.1

31. Guanylate kinase (GMP:ATP) (GK1), EC 2.7.4.8
   ATP + GMP <-> ADP + GDP  (cytosol)
   Genes: WP_071874574.1 or WP_084131091.1

32. 5'-nucleotidase (GMP) (NTD9), EC 3.1.3.5
   GMP + H2O -> Guanosine + Phosphate  (cytosol)
   Genes: WP_071874854.1

33. Cytidylate kinase (CMP) (CYTK1), EC 2.7.4.25
   ATP + CMP <-> ADP + CDP  (cytosol)
   Genes: WP_071873593.1

34. Nucleoside-diphosphate kinase (ATP:CDP) (NDPK3), EC 2.7.4.6
   ATP + CDP <-> ADP + CTP  (cytosol)
   Genes: WP_071874625.1

35. Nucleoside-triphosphatase (CTP) (NTP5), EC 3.6.1.5
   CTP + H2O -> CDP + H+ + Phosphate  (cytosol)
   Genes: WP_071874741.1

36. Ribonucleoside-diphosphate reductase (CDP) (RNDR3), EC 1.17.4.1
   CDP + Reduced thioredoxin -> DCDP + H2O + Oxidized thioredoxin  (cytosol)
   Genes: WP_071874264.1 or (WP_071874288.1 and WP_071874289.1)

37. Cytidylate kinase (dCMP) (CYTK2), EC 2.7.4.25
   ATP + DCMP <-> ADP + DCDP  (cytosol)
   Genes: WP_071873593.1

38. Nucleoside-diphosphate kinase (ATP:dCDP) (NDPK7), EC 2.7.4.6
   ATP + DCDP <-> ADP + DCTP  (cytosol)
   Genes: WP_071874625.1

39. Nucleoside triphosphate pyrophosphorylase (dctp) (NTPP3), EC 3.6.1.65
   DCTP + H2O -> DCMP + H+ + Diphosphate  (cytosol)
   Genes: WP_071875459.1

40. 5'-nucleotidase (dCMP) (NTD3), EC 3.1.3.89
   DCMP + H2O -> Deoxycytidine + Phosphate  (cytosol)
   Genes: WP_071874854.1

41. Deoxycytidine deaminase (DCYTD), EC 3.5.4.5
   Deoxycytidine + H+ + H2O -> Deoxyuridine + Ammonium  (cytosol)
   Genes: WP_071874051.1

42. Deoxyuridine kinase (ATP:Deoxyuridine) (DURIK1), EC 2.7.1.21
   ATP + Deoxyuridine -> ADP + DUMP + H+  (cytosol)
   Genes: WP_071875395.1

43. 5'-nucleotidase (dUMP) (NTD1), EC 3.1.3.89
   DUMP + H2O -> Deoxyuridine + Phosphate  (cytosol)
   Genes: WP_071874854.1 or WP_071875186.1 or WP_071875382.1

44. Thymidylate synthase (TMDS), EC 2.1.1.45
   DUMP + 5,10-Methylenetetrahydrofolate -> 7,8-Dihydrofolate + DTMP  (cytosol)
   Genes: WP_071875117.1

45. DTMP kinase (DTMPK), EC 2.7.4.9
   ATP + DTMP <-> ADP + DTDP  (cytosol)
   Genes: WP_071875025.1

46. Nucleoside-diphosphate kinase (ATP:dTDP) (NDPK4), EC 2.7.4.6
   ATP + DTDP <-> ADP + DTTP  (cytosol)
   Genes: WP_071874625.1

47. 5'-nucleotidase (dTMP) (NTD5), EC 3.1.3.89
   DTMP + H2O -> Phosphate + Thymidine  (cytosol)
   Genes: WP_071874854.1 or WP_071875186.1 or WP_071875382.1

48. Thymidine kinase (ATP:thymidine) (TMDK1), EC 2.7.1.21
   ATP + Thymidine -> ADP + DTMP + H+  (cytosol)
   Genes: WP_071875395.1

49. Uridylate kinase (dUMP) (URIDK2r), EC 2.7.4.9
   ATP + DUMP <-> ADP + DUDP  (cytosol)
   Genes: WP_071873593.1 or WP_071873660.1 or WP_071875025.1

50. Nucleoside-diphosphate kinase (ATP:dUDP) (NDPK6), EC 2.7.4.6
   ATP + DUDP <-> ADP + DUTP  (cytosol)
   Genes: WP_071874625.1

51. DUTP diphosphatase (DUTPDP), EC 3.6.1.23
   DUTP + H2O -> DUMP + H+ + Diphosphate  (cytosol)
   Genes: WP_071874544.1

52. Nucleoside triphosphate pyrophosphorylase (ctp) (NTPP4), EC 3.6.1.8
   CTP + H2O -> CMP + H+ + Diphosphate  (cytosol)
   Genes: WP_071875459.1

53. Ribonucleoside triphosphate reductase  CTP (RNTR3), EC 1.17.4.2
   CTP + Reduced thioredoxin -> DCTP + H2O + Oxidized thioredoxin  (cytosol)
   Genes: WP_071875016.1

54. Deoxyadenylate kinase (DADK), EC 2.7.4.3
   ATP + DAMP <-> ADP + DADP  (cytosol)
   Genes: WP_071873625.1 or WP_071873847.1 or WP_071874014.1

55. Nucleoside-diphosphate kinase (ATP:dADP) (NDPK8), EC 2.7.4.6
   ATP + DADP <-> ADP + DATP  (cytosol)
   Genes: WP_071874625.1

56. DATP amine hydrolysis (spontaneous) (DATPHs)
   DATP + H+ + H2O -> DITP + Ammonium  (cytosol)
   Genes: none (spontaneous)

57. Nucleoside triphosphate pyrophosphorylase (ditp) (NTPP10), EC 3.6.1.66
   DITP + H2O -> DIMP + H+ + Diphosphate  (cytosol)
   Genes: WP_071873774.1

58. 5'-nucleotidase (dIMP) (NTD12)
   DIMP + H2O -> Deoxyinosine + Phosphate  (cytosol)

59. Diguanylate cyclase (DGUNC)
   2 GTP -> 2 Diphosphate + Cyclic diguanosine monophosphate  (cytosol)
   Genes: WP_071873826.1 or WP_071874907.1 or WP_071874947.1 or WP_071875103.1 or WP_071875369.1 or WP_071875370.1 or WP_071875408.1 or WP_071875558.1

60. GTP amine hydrolysis (spontaneous) (GTPHs)
   GTP + H+ + H2O -> Ammonium + XTP  (cytosol)
   Genes: none (spontaneous)

61. Nucleoside triphosphate pyrophosphorylase (xtp) (NTPP11), EC 3.6.1.66
   H2O + XTP -> H+ + Diphosphate + Xanthosine 5'-phosphate  (cytosol)
   Genes: WP_071873774.1

62. Inosine hydrolase (INSH), EC 3.2.2.8
   H2O + Inosine -> Hypoxanthine + D-Ribose  (cytosol)
   Genes: WP_071874864.1

63. Linear diguanylate phosphodiesterase (LDGUNPD)
   H2O + 5-Phosphoguanylyl(3->5)guanosine -> 2 GMP + H+  (cytosol)

64. Nucleoside-diphosphate kinase (ATP:GDP) (NDPK1), EC 2.7.4.6
   ATP + GDP <-> ADP + GTP  (cytosol)
   Genes: WP_071874625.1

65. Nucleoside-diphosphate kinase (ATP:UDP) (NDPK2), EC 2.7.4.6
   ATP + UDP <-> ADP + UTP  (cytosol)
   Genes: WP_071874625.1

66. Ribonucleoside triphosphate reductase  UTP (RNTR4), EC 1.17.4.2
   Reduced thioredoxin + UTP -> DUTP + H2O + Oxidized thioredoxin  (cytosol)
   Genes: WP_071875016.1

67. Nicotinate-nucleotide adenylyltransferase (NNATr), EC 2.7.7.18
   ATP + H+ + Nicotinate D-ribonucleotide <-> Deamino-NAD+ + Diphosphate  (cytosol)
   Genes: WP_071875487.1 or WP_071875628.1

68. 5'-nucleotidase (CMP) (NTD4), EC 3.1.3.91
   CMP + H2O -> Cytidine + Phosphate  (cytosol)
   Genes: WP_071874854.1

69. Cytidine deaminase (CYTD), EC 3.5.4.5
   Cytidine + H+ + H2O -> Ammonium + Uridine  (cytosol)
   Genes: WP_071874051.1

70. ATP:cytidine 5'-phosphotransferase (CYTDK1), EC 2.7.1.48
   ATP + Cytidine -> ADP + CMP + H+  (cytosol)
   Genes: WP_071875381.1

71. Cytidine kinase (GTP) (CYTDK2), EC 2.7.1.48
   Cytidine + GTP -> CMP + GDP + H+  (cytosol)
   Genes: WP_071875381.1

72. 5'-nucleotidase (dAMP) (NTD6), EC 3.1.3.89
   DAMP + H2O -> Deoxyadenosine + Phosphate  (cytosol)
   Genes: WP_071874854.1

73. 5'-nucleotidase (AMP) (NTD7), EC 3.1.3.5
   AMP + H2O -> Adenosine + Phosphate  (cytosol)
   Genes: WP_071874854.1

74. Adenosine kinase (ADNK1), EC 2.7.1.74
   Adenosine + ATP -> ADP + AMP + H+  (cytosol)
   Genes: WP_071873847.1

75. Nucleoside-triphosphatase (GTP) (NTP3), EC 3.6.5.6
   GTP + H2O -> GDP + H+ + Phosphate  (cytosol)
   Genes: WP_071874741.1

76. Nucleoside triphosphate pyrophosphorylase (gtp) (NTPP2), EC 3.6.1.8
   GTP + H2O -> GMP + H+ + Diphosphate  (cytosol)
   Genes: WP_071875487.1

77. Ribonucleoside-diphosphate reductase (ADP) (RNDR1), EC 1.17.4.1
   ADP + Reduced thioredoxin -> DADP + H2O + Oxidized thioredoxin  (cytosol)
   Genes: WP_071874264.1

78. Ribonucleoside-diphosphate reductase (GDP) (RNDR2), EC 1.17.4.1
   GDP + Reduced thioredoxin -> DGDP + H2O + Oxidized thioredoxin  (cytosol)
   Genes: WP_071874264.1 or (WP_071874288.1 and WP_071874289.1)

79. Deoxyguanylate kinase (dGMP:ATP) (DGK1), EC 2.7.4.8
   ATP + DGMP <-> ADP + DGDP  (cytosol)
   Genes: WP_071874574.1 or WP_084131091.1

80. Nucleoside-diphosphate kinase (ATP:dGDP) (NDPK5), EC 2.7.4.6
   ATP + DGDP <-> ADP + DGTP  (cytosol)
   Genes: WP_071874625.1

81. Nucleoside triphosphate pyrophosphorylase (dgtp) (NTPP1), EC 3.6.1.19
   DGTP + H2O -> DGMP + H+ + Diphosphate  (cytosol)
   Genes: WP_071875487.1

82. 5'-nucleotidase (dGMP) (NTD8), EC 3.1.3.89
   DGMP + H2O -> Deoxyguanosine + Phosphate  (cytosol)
   Genes: WP_071874854.1

83. Ribonucleoside-diphosphate reductase (UDP) (RNDR4), EC 1.17.4.1
   Reduced thioredoxin + UDP -> DUDP + H2O + Oxidized thioredoxin  (cytosol)
   Genes: WP_071874264.1

84. Ribonucleoside triphosphate reductase  ATP (RNTR1), EC 1.17.4.2
   ATP + Reduced thioredoxin -> DATP + H2O + Oxidized thioredoxin  (cytosol)
   Genes: WP_071875016.1

85. Ribonucleoside triphosphate reductase  GTP (RNTR2), EC 1.17.4.2
   GTP + Reduced thioredoxin -> DGTP + H2O + Oxidized thioredoxin  (cytosol)
   Genes: WP_071875016.1

Genes: WP_071873847.1, WP_071874014.1, WP_071874446.1, WP_071874469.1, WP_071874673.1, WP_071875611.1, WP_071873788.1, WP_071874567.1, WP_071874908.1, WP_071875551.1, WP_071874051.1, WP_071875381.1, WP_071873593.1, WP_071873625.1, WP_071874574.1, WP_084131091.1, WP_071873826.1, WP_071874907.1, WP_071874947.1, WP_071875103.1, WP_071875369.1, WP_071875370.1, WP_071875408.1, WP_071875558.1, WP_071875025.1, WP_071875395.1, WP_071874045.1, WP_071874053.1, WP_071874544.1, WP_071874475.1, WP_071874619.1, WP_071874864.1, WP_071874625.1, WP_071875487.1, WP_071875628.1, WP_071874854.1, WP_071875186.1, WP_071875382.1, WP_071874741.1, WP_071873774.1, WP_071875459.1, WP_071874044.1, WP_071874264.1, WP_071874288.1, WP_071874289.1, WP_071875016.1, WP_071875117.1, WP_071873660.1, WP_071873812.1, WP_071875390.1, WP_071875162.1